# Protein translocation > chloroplast > inner envelope TIC translocation system > AAA-ATPase motor complex > FtsH12-FtsHi subcomplex > component FtsHi

Organism: Ceratophyllum demersum
Source: MapMan bin assignment (PLAZA 5.0)

Genes assigned to this bin (4):
CDE01G0418, CDE02G1661, CDE08G1321, CDE02G0517

Identifier: 23.1.3.4.1.2
Parent bin: Protein translocation > chloroplast > inner envelope TIC translocation system > AAA-ATPase motor complex > FtsH12-FtsHi subcomplex
